Pathway: Phenylalanine metabolism - Olsenella uli
KEGG pathway ols00360
Organism: Olsenella uli (Prokaryotes > Bacteria > Actinomycetota > Olsenella)
Projected from a reference pathway through KEGG orthologs, so not all of it need apply to this organism.
Class: Metabolism > Amino acid metabolism

Reactions
Phenylpyruvate <=> L-Phenylalanine. L-Phenylalanine + 2-Oxoglutarate <=> Phenylpyruvate + L-Glutamate (R00694, EC 2.6.1.1, 2.6.1.9). Catalysed by histidinol-phosphate aminotransferase: Olsu_1299; aspartate aminotransferase: Olsu_0095.
